Siroheme biosynthesis in Intestinirhabdus alba

Class: Porphyrin-containing compound metabolism. Proteins placed by automatic annotation (unreviewed entries).

Sub-pathway: precorrin-2 from uroporphyrinogen III
Step 1 of 1: uroporphyrinogen-III C-methyltransferase (EC 2.1.1.107); precorrin-2 dehydrogenase (EC 1.3.1.76); sirohydrochlorin ferrochelatase (EC 4.99.1.4). Genes: cobA (GJV78_16015, A0A6L6IMK3)
  uroporphyrinogen III + 2 S-adenosyl-L-methionine = precorrin-2 + 2 S-adenosyl-L-homocysteine + H(+) [RHEA:32459]
  precorrin-2 + NAD(+) = sirohydrochlorin + NADH + 2 H(+) [RHEA:15613]
  siroheme + 2 H(+) = sirohydrochlorin + Fe(2+) [RHEA:24360]
